Prephenate biosynthesis in Thermogemmata fonticola

Class: Metabolic intermediate biosynthesis. Proteins placed by automatic annotation (unreviewed entries).

Sub-pathway: prephenate from chorismate
Step 1 of 1: chorismate mutase (EC 5.4.99.5); prephenate dehydratase (EC 4.2.1.51). Genes: pheA (H0921_02320, A0A7V8VBH9)
  chorismate = prephenate [RHEA:13897]
  prephenate + H(+) = 3-phenylpyruvate + CO2 + H2O [RHEA:21648]
